Organism: Durio zibethinus
Source: MapMan bin assignment (PLAZA 5.0)

Genes assigned to this bin (2):
- Duzib177G0040
- Duzib268G1853

MapMan bin: RNA processing > pre-mRNA splicing > spliceosome-associated non-snRNP MOS4-associated complex (MAC) > associated components > component MOS2
Identifier: 16.2.5.2.8
Parent bin: RNA processing > pre-mRNA splicing > spliceosome-associated non-snRNP MOS4-associated complex (MAC) > associated components
